# External stimuli response > symbiont > arbuscule branching > GRAS transcription factor (RAM1)

Organism: Allium sativum
Source: MapMan bin assignment (PLAZA 5.0)

Genes assigned to this bin (3):
- Asa6G00928
- Asa6G06640
- Asa6G04430

Identifier: 26.10.2.1
Parent bin: External stimuli response > symbiont > arbuscule branching
